Hathewaya histolytica NCTC503

Carbohydrate-active enzymes of this genome, by CAZy family (locus or protein name [GenBank protein]).
Taxonomy ID: 1498
Lineage: cellular organisms; Bacteria; Bacillati; Bacillota; Clostridia; Eubacteriales; Clostridiaceae; Hathewaya
Glycoside Hydrolases (GH) in 11 proteins; GlycosylTransferases (GT) in 20 proteins; Carbohydrate Esterases (CE) in 5 proteins; Carbohydrate-Binding Modules (CBM) in 3 proteins

GH23 (2): NCTC503_01076 (Slt_2) [VTQ87399.1]; NCTC503_00832 (Slt_1) [VTQ85843.1]
GH42 (1): NCTC503_00945 (PbG) [VTQ86542.1]
GH65 (1): NCTC503_02668 (KojP) [VTQ96246.1]
GH123 (1): NCTC503_00239 [VTQ82777.1]
GH190 (1): NCTC503_02543 [VTQ95559.1]
GHnc (2): NCTC503_02334 (Amic_1) [VTQ94496.1]; NCTC503_00144 [VTQ82253.1]
GT2 (2): NCTC503_01050 (KfoC) [VTQ87231.1]; NCTC503_02320 (PgaC) [VTQ94426.1]
GT4 (5): NCTC503_01926 (Mgta_2) [VTQ92243.1]; NCTC503_02295 (MfpsA) [VTQ94279.1]; NCTC503_02299 (Msha_2) [VTQ94300.1]; NCTC503_01994 (Msha_1) [VTQ92714.1]; NCTC503_01988 [VTQ92677.1]
GT26 (1): NCTC503_01990 (TagA) [VTQ92695.1]
GT28 (1): NCTC503_01086 (MurG) [VTQ87460.1]
GT51 (1): NCTC503_01978 (PonA) [VTQ92611.1]
GT84+GH189+GH94 (1): NCTC503_00625 [VTQ84851.1]
GT100 (1): NCTC503_02383 [VTQ94782.1]
GT111 (1): NCTC503_02384 [VTQ94788.1]
GT119 (3): NCTC503_01153 (Ftsw_2) [VTQ87900.1]; NCTC503_01685 (RodA) [VTQ90860.1]; NCTC503_00428 (Ftsw_1) [VTQ83828.1]
GT121 (1): NCTC503_01992 [VTQ92700.1]
GT132 (1): NCTC503_01996 (WzY) [VTQ92728.1]
GTnc (2): NCTC503_01995 [VTQ92721.1]; NCTC503_02381 (Neua_2) [VTQ94770.1]
CE4 (5): NCTC503_00860 (Pdaa_2) [VTQ85997.1]; NCTC503_02053 (Pdaa_3) [VTQ93097.1]; NCTC503_02122 (Pdaa_5) [VTQ93494.1]; NCTC503_02069 (Pdaa_4) [VTQ93207.1]; NCTC503_01924 [VTQ92229.1]
CBM50 (2): NCTC503_02215 [VTQ93932.1]; NCTC503_02291 [VTQ94256.1]
CBM50+CBM50+GH18 (1): NCTC503_00793 (YdhD) [VTQ85617.1]